L-proline biosynthesis in Bacillus nakamurai

Class: Amino-acid biosynthesis. Proteins placed by automatic annotation (unreviewed entries).

Sub-pathway: L-glutamate 5-semialdehyde from L-glutamate
Step 1 of 2: glutamate 5-kinase (EC 2.7.2.11). Genes: proB (AXI58_06205, A0A150F1S8), proB (AXI58_12515, A0A150F9W2)
  L-glutamate + ATP = L-glutamyl 5-phosphate + ADP [RHEA:14877]
Step 2 of 2: glutamate-5-semialdehyde dehydrogenase (EC 1.2.1.41). Genes: proA (AXI58_06210, A0A150F1Y8)
  L-glutamate 5-semialdehyde + phosphate + NADP(+) = L-glutamyl 5-phosphate + NADPH + H(+) [RHEA:19541]

Sub-pathway: L-glutamate 5-semialdehyde from L-ornithine
Step 1 of 1: ornithine aminotransferase (EC 2.6.1.13). Genes: rocD (AXI58_05765, A0A150F2H5)
  a 2-oxocarboxylate + L-ornithine = L-glutamate 5-semialdehyde + an L-alpha-amino acid [RHEA:13877]

Sub-pathway: L-proline from L-glutamate 5-semialdehyde
Step 1 of 1: pyrroline-5-carboxylate reductase (EC 1.5.1.2). Genes: proC (AXI58_11000, A0A150F8I2), proC (AXI58_12510, A0A150F9W3)
  L-proline + NAD(+) = (S)-1-pyrroline-5-carboxylate + NADH + 2 H(+) [RHEA:14105]
  L-proline + NADP(+) = (S)-1-pyrroline-5-carboxylate + NADPH + 2 H(+) [RHEA:14109]
Step 1 of 1: pyrroline-5-carboxylate reductase (EC 1.5.1.2). Genes: proC (AXI58_16600, A0A150F662)
  L-proline + NADP(+) = (S)-1-pyrroline-5-carboxylate + NADPH + 2 H(+) [RHEA:14109]
  L-proline + NAD(+) = (S)-1-pyrroline-5-carboxylate + NADH + 2 H(+) [RHEA:14105]
